Non-phosphorylated Entner-Doudoroff pathway in Owenweeksia hongkongensis DSM 17368

Genome GCF_000236705.1 (Bacteroidota); 4 of 11 orthologous groups present.

- Gld, Glucose 1-dehydrogenase (COG2303; EC 1.1.5.9): OWEHO_RS03635 (WP_014201112.1, 780 aa)
- Gnl, Gluconolactonase (COG3386; EC 3.1.1.17): OWEHO_RS03810 (WP_014201147.1, 342 aa), OWEHO_RS12705 (WP_041628252.1, 293 aa)
- GntF, Gluconate kinase (COG1070; EC 2.7.1.12): OWEHO_RS10030 (WP_014202362.1, 465 aa)
- Gad, Gluconate dehydratase (COG4948; EC 4.2.1.39): OWEHO_RS01645 (WP_014200715.1, 346 aa)
Not found in this genome: Gdh (COG1063), GntK (COG3265), CutA (COG1529), CutB (COG1319), CutC (COG2080), GckA (COG2379), GarK (COG1929)
